Organism: Glycine max
Source: MapMan bin assignment (PLAZA 5.0)

Genes assigned to this bin (23):
- Glyma.18G166550
- Glyma.19G092000
- LOC100775866 (phosphatidylinositol 4-phosphate 5-kinase 6)
- LOC100780680 (phosphatidylinositol 4-phosphate 5-kinase 1)
- LOC100781141 (phosphatidylinositol 4-phosphate 5-kinase 5)
- LOC100782430 (phosphatidylinositol 4-phosphate 5-kinase 7)
- LOC100782728 (phosphatidylinositol 4-phosphate 5-kinase 5)
- LOC100789188 (phosphatidylinositol 4-phosphate 5-kinase 1)
- LOC100789427 (phosphatidylinositol 4-phosphate 5-kinase 1)
- LOC100789775 (phosphatidylinositol 4-phosphate 5-kinase 6)
- LOC100789949 (phosphatidylinositol 4-phosphate 5-kinase 7)
- LOC100790049 (phosphatidylinositol 4-phosphate 5-kinase 1)
- LOC100790632 (phosphatidylinositol 4-phosphate 5-kinase 1)
- LOC100794706 (phosphatidylinositol 4-phosphate 5-kinase 7)
- LOC100800418 (phosphatidylinositol 4-phosphate 5-kinase 9)
- LOC100801603 (phosphatidylinositol 4-phosphate 5-kinase 7)
- LOC100804387 (phosphatidylinositol 4-phosphate 5-kinase 9)
- LOC100805371 (phosphatidylinositol 4-phosphate 5-kinase 9)
- LOC100808235 (phosphatidylinositol 4-phosphate 5-kinase 1)
- LOC100808754 (phosphatidylinositol 4-phosphate 5-kinase 5)
- LOC100810432 (phosphatidylinositol 4-phosphate 5-kinase 1)
- LOC100811434 (phosphatidylinositol 4-phosphate 5-kinase 6)
- LOC100813118 (phosphatidylinositol 4-phosphate 5-kinase 1)

MapMan bin: Multi-process regulation > phosphatidylinositol and inositol phosphate system > biosynthesis > phosphatidylinositol kinase activities > phosphatidylinositol 4-phosphate 5-kinase (PIP5K)
Identifier: 27.5.1.4.3
Parent bin: Multi-process regulation > phosphatidylinositol and inositol phosphate system > biosynthesis > phosphatidylinositol kinase activities
